# PLGRKT
Organism: Homo sapiens
Evidence: text mining, prediction, high-throughput screens or automatic expansion of pathway diagrams; not curated as such by hand
Identifier: Q9HBL7
Protein name: Plasminogen receptor (KT)

Text-mined or predicted regulation:
1. E2F4 (Transcription factor E2F4) regulates transcription of PLGRKT [HTRIdb, PAZAR, DoRothEA confidence D; PMID 17531812]
2. Transcription factors without a cited paper, each regulates transcription of PLGRKT: CTCF, EGR1, ETS1, FOS, FOXA1, GATA2, MITF, PRDM14, RUNX1, SPI1, TFAP2C [PAZAR, DoRothEA confidence D]; E2F1 [JASPAR, PAZAR, DoRothEA confidence C]; FOXJ2 [ReMap, DoRothEA confidence D]; STAT1 [ARACNe-GTEx, PAZAR, DoRothEA confidence D]; TCF4 [ENCODE-proximal]